Organism: Pseudoduganella lutea. Proteins placed by automatic annotation (unreviewed entries).

Other members. Genes: uraD (EWM63_26100, A0A4P6L7A3)

Pathway: urate degradation (purine metabolism) in Pseudoduganella lutea.
